SYT7: predicted functional interactions
Reactome functional interaction network. Organism: Homo sapiens.

- SYT7 has a predicted functional interaction (classifier score) with SYT2 (0.88), SYT3 (0.93), SYT4 (0.90), SYT5 (0.91), SYT8 (0.89), SYTL4 (0.89), SYTL5 (0.89).